Predicted complex MYH14-MYL6
Organism: Homo sapiens
Complex Portal accession: CPX-13415

Components:
1. MYL6 (Myosin light polypeptide 6, UniProt P60660)
2. MYH14 (Myosin-14, UniProt Q7Z406)

hu.MAP: huMAP3_07968.1
Evidence: machine learning method evidence used in automatic assertion (ECO:0008004)